Tyrosine metabolism in Bradyrhizobium erythrophlei GAS478
Subsystem of EMBL GEMs Bradyrhizobium erythrophlei GAS478, a genome-scale metabolic model of Bradyrhizobium erythrophlei GAS478. It holds 6 reactions and 7 genes.
The model file names no subsystems; reactions are grouped by the subsystem or pathway that their identifiers have in BiGG, VMH, KEGG or MetaCyc, so a group may be only a fragment of its pathway.

reaction | equation | compartment | EC | gene rule | PMID
34HPPOR: 4 Hydroxyphenylpyruvateoxygen oxidoreductase | 3-(4-Hydroxyphenyl)pyruvate + O2 → CO2 + Homogentisate | cytosol | 1.13.11.27 | WP_074271319.1 | -
HGNTOR: Homogentisateoxygen 1 2 oxidoreductase  decyclizing | O2 + Homogentisate → H+ + 4 Maleylacetoacetate | cytosol | 1.13.11.5 | WP_074277802.1 | -
MACACI: Maleylacetoacetate isomerase | 4 Maleylacetoacetate → 4 Fumarylacetoacetate | cytosol | 5.2.1.2 | WP_074272731.1 | -
FUMAC: Fumarylacetoacetase | H2O + 4 Fumarylacetoacetate → Acetoacetate + Fumarate + H+ | cytosol | 3.7.1.2 | WP_074279555.1 | -
HHDDI: 2-hydroxyhepta-2,4-diene-1,7-dioate isomerase | 2-Hydroxyhepta-2-4-dienedioate ⇌ 2-Oxohept-3-ene-1,7-dioate | cytosol | - | WP_074270950.1 | -
OHEDH: 2-oxo-hept-3-ene-1,7-dioate hydratase | H2O + 2-Oxohept-3-ene-1,7-dioate → 2,4-Dihydroxyhept-2-enedioate | cytosol | 4.2.1.- | WP_074278439.1 or WP_074280786.1 | -

Genes: WP_074271319.1, WP_074279555.1, WP_074277802.1, WP_074270950.1, WP_074272731.1, WP_074278439.1, WP_074280786.1